MapMan bin: Protein biosynthesis > ribosome biogenesis > large ribosomal subunit (LSU) > LSU processome > pre-60S ribosomal subunit nuclear assembly > regulatory GTPase (NUG1/NSN1)
Species: Brassica napus
Database: MapMan bin assignment (PLAZA 5.0)
Identifier: 17.1.2.2.1.9
Parent bin: Protein biosynthesis > ribosome biogenesis > large ribosomal subunit (LSU) > LSU processome > pre-60S ribosomal subunit nuclear assembly

Genes assigned to this bin (5):
A03p35040, A05p41150, BNapus_Darmor_BZH_scaffold_109p00270, C03p42620, C05p60340
